Organism: Sequoiadendron giganteum
Source: MapMan bin assignment (PLAZA 5.0)

Genes assigned to this bin (6):
SEGI_29018, SEGI_07624, SEGI_15143, SEGI_07409, SEGI_20673, SEGI_29208

MapMan bin: Cell wall organisation > Casparian strip formation > lignin polymerization scaffold protein (CASP)
Identifier: 21.10.3
Parent bin: Cell wall organisation > Casparian strip formation
